Pacsin1
Organism: Rattus norvegicus (translated from human by orthology)
Identifier: Q9Z0W5
Protein name: Protein kinase C and casein kinase substrate in neurons protein 1

Regulation collected from pathway and interaction resources:
Phosphorylation at Thr355 by Camkk1 [PhosphoSite]; Camkk2 [PhosphoSite]
Phosphorylation at Ser358 by Csnk2a1 [PhosphoSite]